A KEGG organism pathway
Organism: Halococcoides cellulosivorans (Prokaryotes > Archaea > Methanobacteriota > Halococcoides)
Genes are placed on KEGG's reference pathway by orthology. The organism may not use every step.

Genes
* HARCEL1_04075: hypothetical protein [K14564]
* HARCEL1_08615: H/ACA RNA-protein complex component Nop10p [K11130]
* HARCEL1_09395: ribonuclease P [K03538; EC 3.1.26.5]
* HARCEL1_11465: ribonuclease P [K03537; EC 3.1.26.5]
* HARCEL1_11440: ribonuclease P [K03539; EC 3.1.26.5]
* HARCEL1_01845: GTP-binding protein [K06943]
* HARCEL1_06515: hypothetical protein [K07562]
* HARCEL1_00795: translation initiation factor IF-6 [K03264]
* HARCEL1_11485: ribosome assembly factor SBDS [K14574]
* HARCEL1_10715: adenylate kinase [K18532; EC 2.7.4.3]
* HARCEL1_08185: serine protein kinase RIO [K07178; EC 2.7.11.1]
* HARCEL1_03490: serine/threonine protein phosphatase [K07179; EC 2.7.11.1]

This pathway is Ribosome biogenesis in eukaryotes - Halococcoides cellulosivorans.
KEGG pathway harc03008
Class: Genetic Information Processing > Translation
